Protoporphyrin-IX biosynthesis in Bimuria novae-zelandiae CBS 107.79

Class: Porphyrin-containing compound metabolism. Proteins placed by automatic annotation (unreviewed entries).

Sub-pathway: 5-aminolevulinate from glycine
Step 1 of 1: 5-aminolevulinate synthase (EC 2.3.1.37). Genes: BU23DRAFT_555622 (A0A6A5V9T4)
  succinyl-CoA + glycine + H(+) = 5-aminolevulinate + CO2 + CoA [RHEA:12921]

Sub-pathway: coproporphyrinogen-III from 5-aminolevulinate
Step 1 of 4: porphobilinogen synthase (EC 4.2.1.24). Genes: BU23DRAFT_502636 (A0A6A5VFT9)
  2 5-aminolevulinate = porphobilinogen + 2 H2O + H(+) [RHEA:24064]
Step 4 of 4: uroporphyrinogen decarboxylase (EC 4.1.1.37). Genes: BU23DRAFT_512497 (A0A6A5UYU6)
  uroporphyrinogen III + 4 H(+) = coproporphyrinogen III + 4 CO2 [RHEA:19865]
  uroporphyrinogen I + 4 H(+) = coproporphyrinogen I + 4 CO2 [RHEA:31239]

Sub-pathway: protoporphyrin-IX from protoporphyrinogen-IX
Step 1 of 1: protoporphyrinogen oxidase (EC 1.3.3.4). Genes: BU23DRAFT_522905 (A0A6A5VV06)
  protoporphyrinogen IX + 3 O2 = protoporphyrin IX + 3 H2O2 [RHEA:25576]

Not placed at a step:
Other members. Genes: BU23DRAFT_581987 (A0A6A5V0R4), BU23DRAFT_447652 (A0A6A5VPE1), BU23DRAFT_496927 (A0A6A5VW23)
